L-proline biosynthesis in Aeromicrobium piscarium

Class: Amino-acid biosynthesis. Proteins placed by automatic annotation (unreviewed entries).

Sub-pathway: L-glutamate 5-semialdehyde from L-glutamate
Step 1 of 2: glutamate 5-kinase (EC 2.7.2.11). Genes: proB (FNM00_07885, A0A554SB14)
  L-glutamate + ATP = L-glutamyl 5-phosphate + ADP [RHEA:14877]
Step 2 of 2: glutamate-5-semialdehyde dehydrogenase (EC 1.2.1.41). Genes: proA (FNM00_18570, A0A554RFQ3)
  L-glutamate 5-semialdehyde + phosphate + NADP(+) = L-glutamyl 5-phosphate + NADPH + H(+) [RHEA:19541]

Sub-pathway: L-proline from L-glutamate 5-semialdehyde
Step 1 of 1: pyrroline-5-carboxylate reductase (EC 1.5.1.2). Genes: proC (FNM00_01775, A0A554SQC4)
  L-proline + NADP(+) = (S)-1-pyrroline-5-carboxylate + NADPH + 2 H(+) [RHEA:14109]
  L-proline + NAD(+) = (S)-1-pyrroline-5-carboxylate + NADH + 2 H(+) [RHEA:14105]

Not placed at a step:
Other members. Genes: rocD (FNM00_15375, A0A554RV93)
